Organism: Calamus simplicifolius
Source: MapMan bin assignment (PLAZA 5.0)

Genes assigned to this bin (1):
- CALSI_Maker00021033

MapMan bin: RNA processing > organelle machinery > pre-mRNA splicing > plastidial RNA splicing > splicing factor (HPE1)
Identifier: 16.11.4.1.6
Parent bin: RNA processing > organelle machinery > pre-mRNA splicing > plastidial RNA splicing
